Organism: Enterovirga rhinocerotis. Proteins placed by automatic annotation (unreviewed entries).

Sub-pathway: S-methyl-5-thio-alpha-D-ribose 1-phosphate from S-methyl-5'-thioadenosine (phosphorylase route)
Step 1 of 1: S-methyl-5'-thioadenosine phosphorylase (EC 2.4.2.28). Genes: mtnP (EV668_3983, A0A4R7BU59)
  S-methyl-5'-thioadenosine + phosphate = 5-(methylsulfanyl)-alpha-D-ribose 1-phosphate + adenine [RHEA:11852]

Sub-pathway: L-methionine from S-methyl-5-thio-alpha-D-ribose 1-phosphate
Step 1 of 6: S-methyl-5-thioribose-1-phosphate isomerase (EC 5.3.1.23). Genes: mtnA (EV668_2241, A0A4V3DZ27)
  5-(methylsulfanyl)-alpha-D-ribose 1-phosphate = 5-(methylsulfanyl)-D-ribulose 1-phosphate [RHEA:19989]
  5-deoxy-alpha-D-ribose 1-phosphate = 5-deoxy-D-ribulose 1-phosphate [RHEA:61296]

Pathway: L-methionine biosynthesis via salvage pathway (amino-acid biosynthesis) in Enterovirga rhinocerotis.
